MapMan bin: Cell wall organisation > cellulose > cellulose synthase complex (CSC) > CSC trafficking > regulatory protein (SHOU4)
Species: Phyllostachys edulis
Database: MapMan bin assignment (PLAZA 5.0)
Identifier: 21.1.1.3.1
Parent bin: Cell wall organisation > cellulose > cellulose synthase complex (CSC) > CSC trafficking

Genes assigned to this bin (6):
PH02Gene02225, PH02Gene10162, PH02Gene33290, PH02Gene35629, PH02Gene35631, PH02Gene41273
